A KEGG organism pathway
Organism: Pseudomonas sessilinigenes (Prokaryotes > Bacteria > other Gammaproteobacteria > Pseudomonas)
The steps and any description are KEGG's general ones. This genome's genes are matched to them by orthology.

## Reactions
  Homogentisate => 4-Maleylacetoacetate. Homogentisate + Oxygen <=> 4-Maleylacetoacetate (R02519, EC 1.13.11.5). Catalysed by homogentisate 1,2-dioxygenase: C4K39_0982.
  4-Maleylacetoacetate <=> 4-Fumarylacetoacetate (R03181, EC 5.2.1.2). Catalysed by maleylacetoacetate isomerase: C4K39_0984.
  4-Fumarylacetoacetate => Fumarate + Acetoacetate. Acetoacetate + Fumarate <=> 4-Fumarylacetoacetate + H2O (R01364, EC 3.7.1.2). Catalysed by fumarylacetoacetase: C4K39_0983, C4K39_4899.
  Acrylic acid => Propenoyl-CoA. Acetyl-CoA + Acrylic acid <=> Acetate + Propenoyl-CoA (R05509, EC 2.8.3.12). Catalysed by glutaconate CoA-transferase, subunit A: C4K39_1377; glutaconate CoA-transferase, subunit B: C4K39_1378.
  Acrylamide => Acrylic acid. Acrylic acid + Ammonia <=> Acrylamide + H2O (R05551, EC 3.5.1.4). Catalysed by amidase: C4K39_1400, C4K39_3952, C4K39_4242, C4K39_5256, C4K39_5646.
  Phenylacetaldehyde => Phenylacetic acid. Phenylacetaldehyde + NAD+ + H2O <=> Phenylacetic acid + NADH + H+ (R02536, EC 1.2.1.39). Catalysed by phenylacetaldehyde dehydrogenase: C4K39_2950.
  2-Phenylacetamide => Phenylacetic acid. 2-Phenylacetamide + H2O <=> Phenylacetic acid + Ammonia (R02540, EC 3.5.1.4). Catalysed by amidase: C4K39_1400, C4K39_3952, C4K39_4242, C4K39_5256, C4K39_5646.
  Phenylacetonitrile => Phenylacetic acid. Phenylacetonitrile + 2 H2O <=> Phenylacetic acid + Ammonia (R07855, EC 3.5.5.1). Catalysed by nitrilase: C4K39_4245, C4K39_5172.

Name of this pathway: Styrene degradation - Pseudomonas sessilinigenes
KEGG pathway psep00643
Class: Metabolism > Xenobiotics biodegradation and metabolism
